DTDP-L-rhamnose biosynthesis in Methylocystis parvus

Class: Carbohydrate biosynthesis. Proteins placed by automatic annotation (unreviewed entries).

Member: dTDP-4-dehydrorhamnose 3,5-epimerase (EC 5.1.3.13). Genes: rfbC (F7D14_09780, A0A6B8M7X5)
  dTDP-4-dehydro-6-deoxy-alpha-D-glucose = dTDP-4-dehydro-beta-L-rhamnose [RHEA:16969]
Member: dTDP-4-dehydrorhamnose reductase (EC 1.1.1.133). Genes: rfbD (F7D14_07885, A0A6B8M4U3), F7D14_06910 (A0A6B8M7C8), rfbD (F7D14_09775, A0A6B8MDJ1)
  dTDP-beta-L-rhamnose + NADP(+) = dTDP-4-dehydro-beta-L-rhamnose + NADPH + H(+) [RHEA:21796]
